Organism: Nonomuraea deserti. Proteins placed by automatic annotation (unreviewed entries).

Member: apolipoprotein N-acyltransferase (EC 2.3.1.269). Genes: lnt (E1292_31865, A0A4R4VI11)
  N-terminal S-1,2-diacyl-sn-glyceryl-L-cysteinyl-[lipoprotein] + a glycerophospholipid = N-acyl-S-1,2-diacyl-sn-glyceryl-L-cysteinyl-[lipoprotein] + a 2-acyl-sn-glycero-3-phospholipid + H(+) [RHEA:48228]

Pathway: lipoprotein biosynthesis (N-acyl transfer) (protein modification) in Nonomuraea deserti.
